Lipoic acid metabolism - Mycobacterium lentiflavum
KEGG pathway mlw00785
Organism: Mycobacterium lentiflavum (Prokaryotes > Bacteria > Actinomycetota > Mycobacterium)
Derived from the reference map by orthology, which does not show that the pathway is active here.
Class: Metabolism > Metabolism of cofactors and vitamins

Pyruvate oxidation, pyruvate => acetyl-CoA (module M00307, complete in this genome)
(1) Pyruvate + Thiamin diphosphate => 2-(alpha-Hydroxyethyl)thiamine diphosphate. Pyruvate + Thiamin diphosphate <=> 2-(alpha-Hydroxyethyl)thiamine diphosphate + CO2 (R00014, EC 1.2.4.1). Catalysed by pyruvate dehydrogenase E1 component subunit alpha: pdhA (MJO58_15270); pyruvate dehydrogenase E1 component subunit beta: MJO58_15275; pyruvate dehydrogenase E1 component: aceE (MJO58_16805).
(2) 2-(alpha-Hydroxyethyl)thiamine diphosphate + Enzyme N6-(lipoyl)lysine <=> [Dihydrolipoyllysine-residue acetyltransferase] S-acetyldihydrolipoyllysine + Thiamin diphosphate (R03270, EC 1.2.4.1). Catalysed by pyruvate dehydrogenase E1 component subunit alpha: pdhA; pyruvate dehydrogenase E1 component subunit beta: MJO58_15275; pyruvate dehydrogenase E1 component: aceE.
(3) [Dihydrolipoyllysine-residue acetyltransferase] S-acetyldihydrolipoyllysine => Acetyl-CoA + Enzyme N6-(dihydrolipoyl)lysine. Acetyl-CoA + Enzyme N6-(dihydrolipoyl)lysine <=> CoA + [Dihydrolipoyllysine-residue acetyltransferase] S-acetyldihydrolipoyllysine (R02569, EC 2.3.1.12). Catalysed by pyruvate dehydrogenase E2 component (dihydrolipoyllysine-residue acetyltransferase): MJO58_15280, sucB (MJO58_16555).
Alternative to steps 1-3: Pyruvate => Acetyl-CoA. Pyruvate + CoA + NAD+ <=> Acetyl-CoA + CO2 + NADH + H+ (R00209, EC 1.2.1.104). Catalysed by pyruvate dehydrogenase E1 component subunit alpha: pdhA; pyruvate dehydrogenase E1 component subunit beta: MJO58_15275; pyruvate dehydrogenase E1 component: aceE; dihydrolipoyl dehydrogenase: lpdA (MJO58_03680); pyruvate dehydrogenase E2 component (dihydrolipoyllysine-residue acetyltransferase): MJO58_15280, sucB.
(4) Enzyme N6-(dihydrolipoyl)lysine <=> Enzyme N6-(lipoyl)lysine. Enzyme N6-(dihydrolipoyl)lysine + NAD+ <=> Enzyme N6-(lipoyl)lysine + NADH + H+ (R07618, EC 1.8.1.4). Catalysed by dihydrolipoyl dehydrogenase: lpdA.

Lipoic acid biosynthesis, plants and bacteria, octanoyl-ACP => dihydrolipoyl-E2/H (module M00881, complete in this genome)
(1) Octanoyl-[acp] => [Lipoyl-carrier protein E2]-N6-octanoyl-L-lysine. Octanoyl-[acp] + Lipoyl-carrier protein E2 <=> [Lipoyl-carrier protein E2]-N6-octanoyl-L-lysine + Acyl-carrier protein (R12427, EC 2.3.1.181). Catalysed by lipoyl(octanoyl) transferase: lipB (MJO58_16570).
(2) [Lipoyl-carrier protein E2]-N6-octanoyl-L-lysine => Enzyme N6-(dihydrolipoyl)lysine. [Lipoyl-carrier protein E2]-N6-octanoyl-L-lysine + [Fe-S] cluster scaffold protein carrying a [4Fe-4S]2+ cluster + 2 S-Adenosyl-L-methionine + 2 Reduced [2Fe-2S] ferredoxin + 8 H+ <=> Enzyme N6-(dihydrolipoyl)lysine + [Fe-S] cluster scaffold protein + 2 Hydrogen sulfide + 4 Fe2+ + 2 L-Methionine + 2 5'-Deoxyadenosine + 2 Oxidized [2Fe-2S] ferredoxin (R12423, EC 2.8.1.8). Catalysed by lipoyl synthase: lipA (MJO58_16575).
(3) From the substrate of step 1: Octanoyl-[acp] => [Glycine cleavage system H]-N6-octanoyl-L-lysine. Octanoyl-[acp] + Glycine cleavage system H <=> [Glycine cleavage system H]-N6-octanoyl-L-lysine + Acyl-carrier protein (R12428, EC 2.3.1.181). Catalysed by lipoyl(octanoyl) transferase: lipB.
(4) [Glycine cleavage system H]-N6-octanoyl-L-lysine => Dihydrolipoylprotein. [Glycine cleavage system H]-N6-octanoyl-L-lysine + [Fe-S] cluster scaffold protein carrying a [4Fe-4S]2+ cluster + 2 S-Adenosyl-L-methionine + 2 Reduced [2Fe-2S] ferredoxin + 8 H+ <=> Dihydrolipoylprotein + [Fe-S] cluster scaffold protein + 2 Hydrogen sulfide + 4 Fe2+ + 2 L-Methionine + 2 5'-Deoxyadenosine + 2 Oxidized [2Fe-2S] ferredoxin (R12424, EC 2.8.1.8). Catalysed by lipoyl synthase: lipA.

Glycine cleavage system (module M00621, complete in this genome)
(1) Glycine + Lipoylprotein <=> [Protein]-S8-aminomethyldihydrolipoyllysine + CO2 (R03425, EC 1.4.4.2). Catalysed by glycine cleavage system P protein (glycine dehydrogenase): gcvP (MJO58_13755).
(2) [Protein]-S8-aminomethyldihydrolipoyllysine + Tetrahydrofolate <=> Dihydrolipoylprotein + 5,10-Methylenetetrahydrofolate + Ammonia (R04125, EC 2.1.2.10). Catalysed by glycine cleavage system T protein (aminomethyltransferase): gcvT (MJO58_16525).
(3) Dihydrolipoylprotein <=> Lipoylprotein. Dihydrolipoylprotein + NAD+ <=> Lipoylprotein + NADH + H+ (R03815, EC 1.8.1.4). Catalysed by dihydrolipoyl dehydrogenase: lpdA.
(4) From the substrate of step 2: Glycine + Tetrahydrofolate => Ammonia + 5,10-Methylenetetrahydrofolate. Glycine + Tetrahydrofolate + NAD+ <=> 5,10-Methylenetetrahydrofolate + Ammonia + CO2 + NADH + H+ (R01221, EC 1.4.1.27). Catalysed by glycine cleavage system P protein (glycine dehydrogenase): gcvP; dihydrolipoyl dehydrogenase: lpdA; glycine cleavage system T protein (aminomethyltransferase): gcvT; glycine cleavage system H protein: gcvH (MJO58_13730).

Further reactions
2-Oxoglutarate + Thiamin diphosphate => 3-Carboxy-1-hydroxypropyl-ThPP. 2-Oxoglutarate + Thiamin diphosphate <=> 3-Carboxy-1-hydroxypropyl-ThPP + CO2 (R00621, EC 1.2.4.2). Catalysed by multifunctional 2-oxoglutarate metabolism enzyme: MJO58_20650.
3-Carboxy-1-hydroxypropyl-ThPP + Enzyme N6-(lipoyl)lysine <=> [Dihydrolipoyllysine-residue succinyltransferase] S-succinyldihydrolipoyllysine + Thiamin diphosphate (R03316, EC 1.2.4.2). Catalysed by multifunctional 2-oxoglutarate metabolism enzyme: MJO58_20650.
[Dihydrolipoyllysine-residue succinyltransferase] S-succinyldihydrolipoyllysine => Succinyl-CoA + Enzyme N6-(dihydrolipoyl)lysine. Succinyl-CoA + Enzyme N6-(dihydrolipoyl)lysine <=> CoA + [Dihydrolipoyllysine-residue succinyltransferase] S-succinyldihydrolipoyllysine (R02570, EC 2.3.1.61). Catalysed by multifunctional 2-oxoglutarate metabolism enzyme: MJO58_20650.

Modules complete in this genome
Glycine cleavage system (M00621)
Pyruvate oxidation, pyruvate => acetyl-CoA (M00307)
Lipoic acid biosynthesis, plants and bacteria, octanoyl-ACP => dihydrolipoyl-E2/H (M00881)
